Organism: Vespula germanica. Proteins placed by automatic annotation (unreviewed entries).

Other members. Genes: HZH68_017187 (A0A834J0R2)

Pathway: L-alanine degradation via dehydrogenase pathway (amino-acid degradation) in Vespula germanica.
